Bipolaris_sorokiniana_carvefungi (JorgeAEP/JorgeEspejel_MasterThesis): Nitrogen metabolism
Organism: Bipolaris sorokiniana
6 reactions and 3 genes.
The model file names no subsystems; reactions are grouped by the subsystem or pathway that their identifiers have in BiGG, VMH, KEGG or MetaCyc, so a group may be only a fragment of its pathway.

1. carbonate hydro-lyase (carbon-dioxide-forming) (4.2.1.1) (UF01964_C)
   carbon dioxide + water <=> H+ + hydrogencarbonate  (cytosol)
   Genes: XP_007698649.1

2. carbonate hydro-lyase (carbon-dioxide-forming) (4.2.1.1) (UF01964_N)
   carbon dioxide + water <=> H+ + hydrogencarbonate  (nucleus)
   Genes: XP_007698649.1

3. nitrite:NAD+ oxidoreductase; NADH:nitrate oxidoreductase (1.7.1.2|1.7.1.3) (UF00800_C), EC 1.7.1.1
   nitrate + H+ + NADH(2-) => nitrite + water + NAD(1-)  (cytosol)
   Genes: XP_007701552.1

4. ammonia:NADP+ oxidoreductase (1.7.1.4) (UF00802_C)
   3 NADPH(4-) + nitrite + 5 H+ => 2 water + 3 NADP(3-) + ammonium  (cytosol)
   Genes: XP_007701924.1

5. ammonia:NAD+ oxidoreductase (1.7.1.4|1.7.1.15) (UF00803_C)
   3 NADH(2-) + nitrite + 5 H+ => 2 water + 3 NAD(1-) + ammonium  (cytosol)
   Genes: XP_007701924.1

6. nitrite:NADP+ oxidoreductase (1.7.1.2|1.7.1.3) (UF00801_C)
   H+ + NADPH(4-) + nitrate => water + NADP(3-) + nitrite  (cytosol)
   Genes: XP_007701552.1

Genes: XP_007698649.1, XP_007701552.1, XP_007701924.1